EMBL GEMs Domibacillus indicus SD 111: Glyoxylate and dicarboxylate metabolism
Organism: Domibacillus indicus SD 111
4 reactions and 3 genes.
The model file names no subsystems; reactions are grouped by the subsystem or pathway that their identifiers have in BiGG, VMH, KEGG or MetaCyc, so a group may be only a fragment of its pathway.

1. Glycolate oxidase (GLYCTO1), EC 1.1.3.15
   Glycolate + O2 => Glyoxylate + Hydrogen peroxide  (cytosol)

2. Glyoxylate oxidase (GLXO1)
   Glyoxylate + H2O + NAD+ => 2 H+ + NADH + Oxalate  (cytosol)
   Genes: WP_046173409.1 or WP_046176182.1

3. Serine-glyoxilate aminotransferase (SPT_syn), EC 2.6.1.45
   Glyoxylate + L-Serine <=> Glycine + Hydroxypyruvate  (cytosol)

4. Glycine oxidase (GLYO1), EC 1.4.3.19, 1.4.3.3
   Glycine + H2O + O2 => Glyoxylate + Hydrogen peroxide + Ammonium  (cytosol)
   Genes: WP_046175825.1

Genes: WP_046173409.1, WP_046176182.1, WP_046175825.1